Biotin biosynthesis in Thermus filiformis

Class: Cofactor biosynthesis. Proteins placed by automatic annotation (unreviewed entries).

Member: 8-amino-7-oxononanoate synthase (EC 2.3.1.47). Genes: THFILI_05155 (A0A0D6XA39)
  6-carboxyhexanoyl-[ACP] + L-alanine + H(+) = (8S)-8-amino-7-oxononanoate + holo-[ACP] + CO2 [RHEA:42288]
